MapMan bin: Protein modification > phosphorylation > CMGC protein kinase superfamily > protein kinase (SRPK)
Species: Selaginella moellendorffii
Database: MapMan bin assignment (PLAZA 5.0)
Identifier: 18.4.3.5
Parent bin: Protein modification > phosphorylation > CMGC protein kinase superfamily

Genes assigned to this bin (2):
- SMO197G0021
- SMO203G0262
